Pathway: Bacterial secretion system - Salipaludibacillus sp. LMS25
KEGG pathway slms03070
Organism: Salipaludibacillus sp. LMS25 (Prokaryotes > Bacteria > Bacilli > Salipaludibacillus)
Genes are placed on KEGG's reference pathway by orthology. The organism may not use every step.
Class: Environmental Information Processing > Membrane transport

[Genes]
- secD (MM221_17080): protein translocase subunit SecD [K12257]
- secE (MM221_09395): preprotein translocase subunit SecE [K03073]
- secG (MM221_05235): preprotein translocase subunit SecG [K03075]
- secY (MM221_04910): preprotein translocase subunit SecY [K03076]
- secY (MM221_09570): preprotein translocase subunit SecY [K03076]
- yajC (MM221_17015): preprotein translocase subunit YajC [K03210]
- yidC (MM221_07415): membrane protein insertase YidC [K03217]
- spoIIIJ (MM221_08645): YidC family membrane integrase SpoIIIJ [K03217]
- secA (MM221_05450): preprotein translocase subunit SecA [K03070; EC 7.4.2.8]
- ftsY (MM221_00555): signal recognition particle-docking protein FtsY [K03110]
- ffh (MM221_00545): signal recognition particle protein [K03106; EC 3.6.5.4]
- tatA (MM221_03805): twin-arginine translocase TatA/TatE family subunit [K03116]
- MM221_19440: twin-arginine translocase TatA/TatE family subunit [K03116]
- tatC (MM221_19445): twin-arginine translocase subunit TatC [K03118]
